EMBL GEMs Sanguibacter keddieii DSM 10542: Xylan Metabolism
Organism: Sanguibacter keddieii DSM 10542
6 reactions and 4 genes.
The model file names no subsystems; reactions are grouped by the subsystem or pathway that their identifiers have in BiGG, VMH, KEGG or MetaCyc, so a group may be only a fragment of its pathway.

reaction | equation | compartment | EC | gene rule | PMID
GLCURS1: Alpha-glucuronidase, de-branching xylan | H2O + Xylan (4 backbone units, 1 glcur side chain) <-> D-Glucuronate + Xylotetraose | cytosol | - | WP_012868284.1 | -
XYLOS1: Exo-xylosidase | 3 H2O + Xylotetraose <-> 4 D-Xylose | cytosol | - | WP_012868490.1 or WP_081447932.1 | -
XYLOS2: Exo-xylosidase | 2 H2O + Xylotriose <-> 3 D-Xylose | cytosol | - | WP_012868490.1 or WP_081447932.1 | -
XYLOS3: Exo-xylosidase | H2O + Xylobiose <-> 2 D-Xylose | cytosol | - | WP_012868490.1 or WP_081447932.1 | -
XYL2e: Xylanase (endo-acting) (extracellular) | H2O + Xylan (12 backbone units, 3 glcur side chain) -> Xylan (4 backbone units, 1 glcur side chain) + Xylan (8 backbone units, 2 glcur side chain) | extracellular space | - | WP_012867654.1 | -
XYLe: Xylanase (endo-acting) (extracellular) | H2O + Xylan (8 backbone units, 2 glcur side chain) -> 2 Xylan (4 backbone units, 1 glcur side chain) | extracellular space | - | WP_012867654.1 | -